D-gluconate degradation in Geotrichum candidum

Class: Carbohydrate acid metabolism. Proteins placed by automatic annotation (unreviewed entries).

Member: gluconokinase (EC 2.7.1.12). Genes: BN980_GECA03s01187g (A0A0J9X5G2)
  D-gluconate + ATP = 6-phospho-D-gluconate + ADP + H(+) [RHEA:19433]
